Pathway: Nitrotoluene degradation - Archaeoglobus fulgidus DSM 8774
KEGG pathway afg00633
Organism: Archaeoglobus fulgidus DSM 8774 (Prokaryotes > Archaea > Methanobacteriota > Archaeoglobus)
Genes are placed on KEGG's reference pathway by orthology. The organism may not use every step.
Class: Metabolism > Xenobiotics biodegradation and metabolism

## Reactions
  2,4-Diamino-6-nitrotoluene <=> 2,4-Diamino-6-hydroxylaminotoluene (R08034, EC 1.12.99.6, 1.2.7.1, 1.2.7.4). Catalysed by pyruvate ferredoxin oxidoreductase alpha subunit: AFULGI_00019500, AFULGI_00023210; pyruvate ferredoxin oxidoreductase beta subunit: AFULGI_00019510, AFULGI_00023200; pyruvate ferredoxin oxidoreductase delta subunit: AFULGI_00019490, AFULGI_00023220; pyruvate ferredoxin oxidoreductase gamma subunit: AFULGI_00019480, AFULGI_00023230; anaerobic carbon-monoxide dehydrogenase iron sulfur subunit: AFULGI_00010400; anaerobic carbon-monoxide dehydrogenase catalytic subunit: AFULGI_00021030; hydrogenase small subunit: AFULGI_00014930.
  2,4-Diamino-6-hydroxylaminotoluene <=> 2,4,6-Triaminotoluene (R08035, EC 1.8.1.22). Catalysed by dissimilatory sulfite reductase alpha subunit: AFULGI_00004270; dissimilatory sulfite reductase beta subunit: AFULGI_00004280.

## Compounds on the reference map, across all species
4-Cresol; (S)-Methylmalonate semialdehyde; 2,4-Dinitrotoluene; 2,4-Diaminotoluene; Trinitrotoluene; 4-Hydroxylamino-2,6-dinitrotoluene; 2-Hydroxylamino-4,6-dinitrotoluene; 4-Amino-2,6-dinitrotoluene; 2-Amino-4,6-dinitrotoluene; 2,4-Diamino-6-nitrotoluene; 2,6-Diamino-4-nitrotoluene; 2-Amino-4-nitrotoluene; 2,4-Diamino-6-hydroxylaminotoluene; 2,4,6-Triaminotoluene; 2,4,6-Trihydroxytoluene; 2,4-Dihydroxylamino-6-nitrotoluene; 4-Amino-2-hydroxylamino-6-nitrotoluene; 4,4',6,6'-Tetranitro-2,2'-azoxytoluene; 2,4',6,6'-Tetranitro-2',4-azoxytoluene; 2,2',6,6'-Tetranitro-4,4'-azoxytoluene; 2-Amino-5-hydroxyl-4-hydroxylamino-6-nitrotoluene; 4-Acetamido-2-amino-6-nitrotoluene; 4-Methyl-5-nitrocatechol; 2-Hydroxy-5-methylquinone; 2,4,5-Trihydroxytoluene; cis,cis-2,4-Dihydroxy-5-methyl-6-oxo-2,4-hexadienoate; 4-Amino-2-nitrotoluene

## Related pathways
  Valine, leucine and isoleucine degradation
